S-adenosylmethioninamine biosynthesis in Colletotrichum fioriniae PJ7

Class: Amine and polyamine biosynthesis. Proteins placed by automatic annotation (unreviewed entries).

Other members. Genes: CFIO01_09738 (A0A010S1V0)
